Vitamin B12 metabolism in Polynesia massiliensis MS3
Subsystem of AGORA2 Polynesia massiliensis MS3, a genome-scale metabolic model of Polynesia massiliensis MS3, version 2.01. It holds 25 reactions and 17 genes.
Reactions are grouped by the subsystem they have in other AGORA2 strains.

1. Cobinamide adenyltransferase (CBIAT), EC 2.5.1.17
   ATP + Cobinamide + H+ <=> Adenosyl cobinamide + triphosphate(5-)  (cytoplasm)
   Genes: Polynesia_massiliensis_MS3.RAST.CDS.2904 or Polynesia_massiliensis_MS3.RAST.CDS.4828

2. Adenosyl cobinamide kinase (ADOCBIK), EC 2.7.1.156
   Adenosyl cobinamide + ATP => Adenosyl cobinamide phosphate + ADP + H+  (cytoplasm)
   Genes: Polynesia_massiliensis_MS3.RAST.CDS.1717

3. Adenosyl cobinamide phosphate guanyltransferase (ACBIPGT), EC 2.7.1.156
   Adenosyl cobinamide phosphate + GTP + H+ => Adenosine-GDP-cobinamide + Diphosphate  (cytoplasm)
   Genes: Polynesia_massiliensis_MS3.RAST.CDS.1717

4. Adenosylcobalamin 5-phosphate synthase (ADOCBLS), EC 3.1.3.73
   Adenosine-GDP-cobinamide + N1-(alpha-D-ribosyl)-5,6-dimethylbenzimidazole => Adenosylcobalamin + GMP + H+  (cytoplasm)
   Genes: Polynesia_massiliensis_MS3.RAST.CDS.1718 or Polynesia_massiliensis_MS3.RAST.CDS.5733

5. Adenosyl cobinamide kinase (GTP) (ADOCBIK2), EC 2.7.1.156
   Adenosyl cobinamide + GTP => Adenosyl cobinamide phosphate + GDP + H+  (cytoplasm)
   Genes: Polynesia_massiliensis_MS3.RAST.CDS.1717

6. NADH cobIIalamin oxidoreductase (CBL2D), EC 1.16.1.4
   2 Cob(I)alamin + H+ + NAD+ <=> 2 Cob(II)alamin + NADH  (cytoplasm)
   Genes: Polynesia_massiliensis_MS3.RAST.CDS.7303

7. precorrin-2 C20-methyltransferase (CPC2MT), EC 2.1.1.130
   S-Adenosyl-L-methionine + cobalt-precorrin 2 => S-Adenosyl-L-homocysteine + cobalt-precorrin 3 + H+  (cytoplasm)
   Genes: Polynesia_massiliensis_MS3.RAST.CDS.1708

8. S adenosyl L methionine precorrin 1 C methyltransferase (P1CM)
   S-Adenosyl-L-methionine + Precorrin 1 <=> S-Adenosyl-L-homocysteine + dihydrosirohydrochlorin  (cytoplasm)
   Genes: Polynesia_massiliensis_MS3.RAST.CDS.3070

9. S adenosyl L methionine uroporphyrinogen III C methyltransferase (UPP3MT3)
   S-Adenosyl-L-methionine + Uroporphyrinogen III <=> S-Adenosyl-L-homocysteine + H+ + Precorrin 1  (cytoplasm)
   Genes: Polynesia_massiliensis_MS3.RAST.CDS.3070

10. precorrin-2 C20-methyltransferase (PC20M), EC 2.1.1.130
   S-Adenosyl-L-methionine + dihydrosirohydrochlorin => S-Adenosyl-L-homocysteine + H+ + Precorrin 3 A  (cytoplasm)
   Genes: Polynesia_massiliensis_MS3.RAST.CDS.1708

11. precorrin-3B C17-methyltransferase (CPC3MT), EC 2.1.1.131
   S-Adenosyl-L-methionine + cobalt-precorrin 3 => S-Adenosyl-L-homocysteine + cobalt-precorrin 4  (cytoplasm)
   Genes: Polynesia_massiliensis_MS3.RAST.CDS.1712

12. precorrin-4 C11-methyltransferase (CPC4MT), EC 2.1.1.133
   S-Adenosyl-L-methionine + cobalt-precorrin 4 => S-Adenosyl-L-homocysteine + cobalt-precorrin 5 + H+  (cytoplasm)
   Genes: Polynesia_massiliensis_MS3.RAST.CDS.1710

13. precorrin-6A reductase (CPC6R), EC 1.3.1.54
   cobalt-precorrin 6 + H+ + NADPH => cobalt-dihydro-precorrin 6 + NADP+  (cytoplasm)
   Genes: Polynesia_massiliensis_MS3.RAST.CDS.1713

14. precorrin-8X methylmutase (CPC8MM), EC 5.4.1.2
   cobalt-precorrin 8 <=> Cobyrinate  (cytoplasm)
   Genes: Polynesia_massiliensis_MS3.RAST.CDS.3126

15. Oxygen Independent coproporphyrinogen-III oxidase (CPPPGO2), EC 1.3.99.22
   2 S-Adenosyl-L-methionine + Coproporphyrinogen III => 2 CO2 + 2 5-Deoxyadenosine + 2 L-methionine + Protoporphyrinogen IX  (cytoplasm)

16. cob(I)yrinic acid a,c-diamide adenosyltransferase (CYRDAAT), EC 2.5.1.17
   ATP + Cob(I)yrinate a,c diamide + H+ => Adenosyl cobyrinate diamide + triphosphate(5-)  (cytoplasm)
   Genes: Polynesia_massiliensis_MS3.RAST.CDS.2904 or Polynesia_massiliensis_MS3.RAST.CDS.4828

17. adenosylcobyric acid synthase (glutamine-hydrolysing) (ADCYRS), EC 6.3.5.10
   Adenosyl cobyrinate diamide + 4 ATP + 4 L-glutamine + 4 H2O => adenosyl-cobyric acid + 4 ADP + 4 L-glutamate + 4 H+ + 4 phosphate  (cytoplasm)
   Genes: Polynesia_massiliensis_MS3.RAST.CDS.3127

18. adenosylcobinamide-phosphate synthase (ADCPS1), EC 6.3.1.10
   adenosyl-cobyric acid + 1-Aminopropan-2-ol + ATP => Adenosyl cobinamide + ADP + H+ + phosphate  (cytoplasm)
   Genes: Polynesia_massiliensis_MS3.RAST.CDS.3129 or Polynesia_massiliensis_MS3.RAST.CDS.5728

19. adenosylcobinamide-phosphate synthase (ADCPS2), EC 6.3.1.10
   adenosyl-cobyric acid + D-1-Aminopropan-2-ol O-phosphate + ATP => Adenosyl cobinamide phosphate + ADP + H+ + phosphate  (cytoplasm)
   Genes: Polynesia_massiliensis_MS3.RAST.CDS.5728 or Polynesia_massiliensis_MS3.RAST.CDS.3129

20. precorrin-3B C17-methyltransferase (PC17M), EC 2.1.1.131
   S-Adenosyl-L-methionine + Precorrin 3B => S-Adenosyl-L-homocysteine + 3 H+ + Precorrin 4  (cytoplasm)
   Genes: Polynesia_massiliensis_MS3.RAST.CDS.1712

21. precorrin-4 C11-methyltransferase (PC11M), EC 2.1.1.133
   S-Adenosyl-L-methionine + Precorrin 4 => S-Adenosyl-L-homocysteine + H+ + Precorrin 5  (cytoplasm)
   Genes: Polynesia_massiliensis_MS3.RAST.CDS.1710

22. precorrin-6A reductase (PC6AR), EC 1.3.1.54
   H+ + NADPH + Precorrin 6A => NADP+ + Precorrin 6B  (cytoplasm)
   Genes: Polynesia_massiliensis_MS3.RAST.CDS.1713

23. precorrin-8X methylmutase (PC8XM), EC 5.4.1.2
   H+ + Precorrin 8 => Hydrogenobyrinate  (cytoplasm)
   Genes: Polynesia_massiliensis_MS3.RAST.CDS.3126

24. alpha-ribazole 5-phosphate phosphatase (RZ5PP), EC 3.1.3.-
   N1-(5-Phospho-alpha-D-ribosyl)-5,6-dimethylbenzimidazole + H2O => phosphate + N1-(alpha-D-ribosyl)-5,6-dimethylbenzimidazole  (cytoplasm)
   Genes: Polynesia_massiliensis_MS3.RAST.CDS.5729

25. threonine-phosphate decarboxylase (THRPD), EC 4.1.1.81
   H+ + L-Threonine O-3-phosphate => D-1-Aminopropan-2-ol O-phosphate + CO2  (cytoplasm)
   Genes: Polynesia_massiliensis_MS3.RAST.CDS.3128